Organism: Malus domestica
Source: MapMan bin assignment (PLAZA 5.0)

Genes assigned to this bin (1):
- MD03G1060600

MapMan bin: Enzyme classification > EC_1 oxidoreductases > EC_1.16 oxidoreductase oxidizing metal ion
Identifier: 50.1.15
Parent bin: Enzyme classification > EC_1 oxidoreductases
